A KEGG organism pathway
Organism: Acinetobacter bouvetii (Prokaryotes > Bacteria > other Gammaproteobacteria > Acinetobacter)
Genes are placed on KEGG's reference pathway by orthology. The organism may not use every step.

Reactions
UDP-glucose <=> UDP-glucuronate. UDP-glucose + H2O + 2 NAD+ <=> UDP-glucuronate + 2 NADH + 2 H+ (R00286, EC 1.1.1.22). Catalysed by UDPglucose 6-dehydrogenase: udg (ACBO_00820).
D-Glucose 1-phosphate => UDP-glucose. UTP + D-Glucose 1-phosphate <=> Diphosphate + UDP-glucose (R00289, EC 2.7.7.9). Catalysed by UTP--glucose-1-phosphate uridylyltransferase: galU (ACBO_00810).
D-Ribulose 5-phosphate <=> D-Xylulose 5-phosphate (R01529, EC 5.1.3.1). Catalysed by ribulose-phosphate 3-epimerase: rpe (ACBO_06570).

This pathway is Pentose and glucuronate interconversions - Acinetobacter bouvetii.
KEGG pathway abou00040
Class: Metabolism > Carbohydrate metabolism
